Malonyl-CoA biosynthesis in Vibrio celticus

Class: Lipid metabolism. Proteins placed by automatic annotation (unreviewed entries).

Sub-pathway: malonyl-CoA from acetyl-CoA
Step 1 of 1: biotin carboxylase (EC 6.3.4.14). Genes: accC (VCE7224_03735, A0A1C3JJ26)
  N(6)-biotinyl-L-lysyl-[protein] + hydrogencarbonate + ATP = N(6)-carboxybiotinyl-L-lysyl-[protein] + ADP + phosphate + H(+) [RHEA:13501]
Step 1 of 1: acetyl-CoA carboxytransferase (EC 2.1.3.15). Genes: accA (VCE7224_00168, A0A1C3J8F8), accD (VCE7224_00818, A0A1C3JAJ7)
  N(6)-carboxybiotinyl-L-lysyl-[protein] + acetyl-CoA = N(6)-biotinyl-L-lysyl-[protein] + malonyl-CoA [RHEA:54728]
